L-lysine degradation via saccharopine pathway in Gossypium barbadense

Class: Amino-acid degradation. Proteins placed by automatic annotation (unreviewed entries).

Sub-pathway: glutaryl-CoA from L-lysine
Step 6 of 6: dihydrolipoyllysine-residue succinyltransferase (EC 2.3.1.61). Genes: ES319_A08G028700v1 (A0A2P5WZW9), ES319_D08G031200v1 (A0A5J5Q8T3), ES319_D06G183700v1 (A0A5J5R550), ES319_D05G414000v1 (A0A5J5RP61), ES319_A06G162100v1 (A0A5J5VEB4), ES319_A04G015200v1 (A0A5J5W295)
  N(6)-[(R)-dihydrolipoyl]-L-lysyl-[protein] + succinyl-CoA = N(6)-[(R)-S(8)-succinyldihydrolipoyl]-L-lysyl-[protein] + CoA [RHEA:15213]

Not placed at a step:
Other members. Genes: ES319_D06G094500v1 (A0A5J5R022), ES319_A06G089800v1 (A0A5J5VCQ8)
